Pyruvate metabolism in Pseudacidovorax intermedius NS331
Subsystem of EMBL GEMs Pseudacidovorax intermedius NS331, a genome-scale metabolic model of Pseudacidovorax intermedius NS331. It holds 9 reactions and 12 genes.
The model file names no subsystems; reactions are grouped by the subsystem or pathway that their identifiers have in BiGG, VMH, KEGG or MetaCyc, so a group may be only a fragment of its pathway.

1. Acetate kinase, EC 2.7.2.15
   Acetate + ATP <=> Acetyl phosphate + ADP  (cytosol)
   Genes: WP_058643304.1

2. Acetyl-CoA synthetase, EC 6.2.1.1
   Acetate + ATP + CoA => Acetyl-CoA + AMP + Diphosphate  (cytosol)
   Genes: WP_058642716.1 or WP_058643188.1

3. Aldose reductase (acetol)
   Acetol + H+ + NADPH => (S)-Propane-1,2-diol + NADP+  (cytosol)

4. D-Lactaldehyde NAD+ oxidoreductase (glutathione-formylating)
   Reduced glutathione + D-Lactaldehyde + NAD+ <=> H+ + (R)-S-Lactoylglutathione + NADH  (cytosol)
   Genes: WP_058641268.1

5. Oxaloacetate decarboxylase, EC 4.1.1.3
   H+ + Oxaloacetate => CO2 + Pyruvate  (cytosol)
   Genes: WP_058644371.1

6. Pyruvate flavodoxin oxidoreductase, EC 1.2.7.-, 1.2.7.1
   CoA + H+ + Pyruvate + Flavodoxin (oxidized) - obsolete => Acetyl-CoA + CO2 + Flavodoxin (reduced) - obsolete  (cytosol)
   Genes: (WP_058641526.1 and WP_058644292.1) or (WP_058641526.1 and WP_058644440.1)

7. Pyruvate decarboxylase, EC 4.1.1.1
   H+ + Pyruvate => Acetaldehyde + CO2  (cytosol)
   Genes: WP_058640990.1

8. Alcohol dehydrogenase  reverse rxn  acetaldehyde   ethanol, EC 1.1.1.71
   Acetaldehyde + H+ + NADH => Ethanol + NAD+  (cytosol)
   Genes: WP_058640990.1 or WP_058641104.1 or WP_058643674.1

9. Alcohol dehydrogenase (ethanol), EC 1.1.1.71
   Ethanol + NAD+ <=> Acetaldehyde + H+ + NADH  (cytosol)
   Genes: WP_058640141.1 or WP_058641104.1 or WP_058641268.1 or WP_058643674.1